Organism: Mimulus guttatus
Source: PlantRegMap
Method: promoter motif matches that lie in conserved elements or pass the FunTFBS conservation filter

Targets with a functional binding site (FunTFBS) (12):
Migut.D02340, Migut.F01569, Migut.J01598, Migut.K00601, Migut.I00865, Migut.F01215, Migut.D01569, Migut.N00416, Migut.G01011, Migut.E00392, Migut.L01309, Migut.D01675

Targets with a motif in a conserved element (24):
Migut.L01991, Migut.N02113, Migut.D01427, Migut.M01267, Migut.N02107, Migut.K01201, Migut.N00030, Migut.M01000, Migut.M00236, Migut.K01459, Migut.J00402, Migut.L01990, Migut.I00508, Migut.A01076, Migut.J00415, Migut.I00303, Migut.B01622, Migut.H00940, Migut.H01169, Migut.I00293, Migut.D01413, Migut.F01183, Migut.J01350, Migut.I00289

Regulon: Migut.J00406 targets
